Organism: Cucumis sativus
Source: MapMan bin assignment (MapMan store resource 536)

Genes assigned to this bin (2):
- csav3_6g016160
- csav3_6g049800

MapMan bin: Cellular respiration > oxidative phosphorylation > alternative NAD(P)H dehydrogenase activities > type-II NAD(P)H dehydrogenase activities > NAD(P)H dehydrogenase (NDA)
Identifier: 2.4.2.1.1
Parent bin: Cellular respiration > oxidative phosphorylation > alternative NAD(P)H dehydrogenase activities > type-II NAD(P)H dehydrogenase activities
